Pathway: Oxidative phosphorylation - Thermoanaerobacter kivui
KEGG pathway tki00190
Organism: Thermoanaerobacter kivui (Prokaryotes > Bacteria > Clostridia > Thermoanaerobacter)
The steps and any description are KEGG's general ones. This genome's genes are matched to them by orthology.
Class: Metabolism > Energy metabolism

[Reactions]
  Ubiquinone + NADH + H+ => Ubiquinol + NAD+. Ubiquinone + NADH + H+ + 4 H+ <=> Ubiquinol + NAD+ + 4 H+ (R11945, EC 7.1.1.2). Catalysed by NADH-quinone oxidoreductase subunit C: ech2D (TKV_c19750); NADH-quinone oxidoreductase subunit E: hydC (TKV_c19600); NADH-quinone oxidoreductase subunit F: hydB (TKV_c19590); NADH-quinone oxidoreductase subunit H: ech1B (TKV_c01240), ech2B (TKV_c19690).

[Other genes on the map]
  atpA (TKV_c06450): ATP synthase F1 subcomplex alpha subunit [K02111; EC 7.1.2.2, 7.2.2.1]
  atpD (TKV_c06470): ATP synthase F1 subcomplex beta subunit [K02112; EC 7.1.2.2, 7.2.2.1]
  atpG (TKV_c06460): ATP synthase, F1 gamma subunit [K02115]
  atpH (TKV_c06440): ATP synthase, F1 delta subunit [K02113]
  atpC (TKV_c06480): ATP synthase, F1 epsilon subunit [K02114]
  atpB (TKV_c06410): ATP synthase F0 subcomplex A subunit [K02108]
  atpF (TKV_c06430): ATP synthase F0 subcomplex B subunit [K02109]
  atpE (TKV_c06420): ATP synthase F0 subcomplex C subunit [K02110]
  TKV_c21890: cobalt-dependent inorganic pyrophosphatase [K15986; EC 3.6.1.1]

[Modules complete in this genome]
  F-type ATPase, prokaryotes and chloroplasts (M00157)
